Organism: Acetivibrio clariflavus DSM 19732. Proteins placed by automatic annotation (unreviewed entries).

Sub-pathway: 5-aminolevulinate from L-glutamyl-tRNA(Glu)
Step 1 of 2: glutamyl-tRNA reductase (EC 1.2.1.70). Genes: hemA (Clocl_1783, G8LU04), hemA (Clocl_3592, G8LZA1)
  (S)-4-amino-5-oxopentanoate + tRNA(Glu) + NADP(+) = L-glutamyl-tRNA(Glu) + NADPH + H(+) [RHEA:12344]
Step 2 of 2: glutamate-1-semialdehyde 2,1-aminomutase (EC 5.4.3.8). Genes: hemL (Clocl_1788, G8LU09), hemL (Clocl_3586, G8LZ95)
  (S)-4-amino-5-oxopentanoate = 5-aminolevulinate [RHEA:14265]

Sub-pathway: coproporphyrinogen-III from 5-aminolevulinate
Step 1 of 4: porphobilinogen synthase (EC 4.2.1.24). Genes: Clocl_1787 (G8LU08), Clocl_3587 (G8LZ96)
  2 5-aminolevulinate = porphobilinogen + 2 H2O + H(+) [RHEA:24064]
Step 2 of 4: hydroxymethylbilane synthase (EC 2.5.1.61). Genes: hemC (Clocl_1785, G8LU06), hemC (Clocl_3589, G8LZ98)
  4 porphobilinogen + H2O = hydroxymethylbilane + 4 NH4(+) [RHEA:13185]

Pathway: protoporphyrin-IX biosynthesis (porphyrin-containing compound metabolism) in Acetivibrio clariflavus DSM 19732.
